A KEGG organism pathway
Organism: Sulfurihydrogenibium azorense (Prokaryotes > Bacteria > Aquificota > Sulfurihydrogenibium)
Projected from a reference pathway through KEGG orthologs, so not all of it need apply to this organism.

[Reactions]
* L-Glutamate <=> Ammonia + 2-Oxoglutarate. L-Glutamate + NAD+ + H2O <=> 2-Oxoglutarate + Ammonia + NADH + H+ (R00243, EC 1.4.1.3). Catalysed by glutamate dehydrogenase (NAD(P)+): SULAZ_1457.
* L-Glutamate <=> Ammonia + 2-Oxoglutarate. L-Glutamate + NADP+ + H2O <=> 2-Oxoglutarate + Ammonia + NADPH + H+ (R00248, EC 1.4.1.13, 1.4.1.3). Catalysed by glutamate dehydrogenase (NAD(P)+): SULAZ_1457; glutamate synthase (NADPH) large chain: gltB (SULAZ_0226); glutamate synthase (NADPH) small chain: gltA (SULAZ_0810).
* L-Glutamine + 2-Oxoglutarate => L-Glutamate. 2 L-Glutamate + NADP+ <=> L-Glutamine + 2-Oxoglutarate + NADPH + H+ (R00114, EC 1.4.1.13). Catalysed by glutamate synthase (NADPH) large chain: gltB; glutamate synthase (NADPH) small chain: gltA.
* L-Glutamate => L-Glutamine. ATP + L-Glutamate + Ammonia <=> ADP + Orthophosphate + L-Glutamine (R00253, EC 6.3.1.2). Catalysed by glutamine synthetase: glnA (SULAZ_0031).
* L-Glutamine => Ammonia + L-Glutamate. L-Glutamine + H2O <=> L-Glutamate + Ammonia (R00256, EC 3.5.1.2, 6.3.5.5). Catalysed by carbamoyl-phosphate synthase large subunit: SULAZ_1708, SULAZ_0138; carbamoyl-phosphate synthase small subunit: carA (SULAZ_0156); phosphoribosylformylglycinamidine synthase subunit PurQ / glutaminase: purQ (SULAZ_0514).
* L-Glutamine => Carbamoyl phosphate. 2 ATP + L-Glutamine + HCO3- + H2O <=> 2 ADP + Orthophosphate + L-Glutamate + Carbamoyl phosphate (R00575, EC 6.3.5.5). Catalysed by carbamoyl-phosphate synthase large subunit: SULAZ_1708, SULAZ_0138; carbamoyl-phosphate synthase small subunit: carA.
* L-Glutamine => D-Glucosamine 6-phosphate. L-Glutamine + D-Fructose 6-phosphate <=> L-Glutamate + D-Glucosamine 6-phosphate (R00768, EC 2.6.1.16). Catalysed by glutamine---fructose-6-phosphate transaminase (isomerizing): glmS (SULAZ_0053).
* L-Glutamine => 5-Phosphoribosylamine. 5-Phosphoribosylamine + Diphosphate + L-Glutamate <=> L-Glutamine + 5-Phospho-alpha-D-ribose 1-diphosphate + H2O (R01072, EC 2.4.2.14). Catalysed by amidophosphoribosyltransferase: purF (SULAZ_0248).
* L-Aspartate <=> Oxaloacetate. L-Aspartate + 2-Oxoglutarate <=> Oxaloacetate + L-Glutamate (R00355, EC 2.6.1.1). Catalysed by aspartate aminotransferase: SULAZ_0302.
* L-Aspartate => Oxaloacetate. L-Aspartate + H2O + Oxygen <=> Oxaloacetate + Ammonia + Hydrogen peroxide (R00357, EC 1.4.3.16). Catalysed by L-aspartate oxidase: nadB (SULAZ_0609).
* L-Aspartate <=> L-Asparagine. ATP + L-Aspartate + L-Glutamine + H2O <=> AMP + Diphosphate + L-Asparagine + L-Glutamate (R00578, EC 6.3.5.4). Catalysed by asparagine synthase (glutamine-hydrolysing): asnB (SULAZ_0349).
* L-Aspartate => N6-(1,2-Dicarboxyethyl)-AMP. GTP + IMP + L-Aspartate <=> GDP + Orthophosphate + N6-(1,2-Dicarboxyethyl)-AMP (R01135, EC 6.3.4.4). Catalysed by adenylosuccinate synthase: purA (SULAZ_0329).
* N6-(1,2-Dicarboxyethyl)-AMP => Fumarate. N6-(1,2-Dicarboxyethyl)-AMP <=> Fumarate + AMP (R01083, EC 4.3.2.2). Catalysed by adenylosuccinate lyase: purB (SULAZ_1563).
* L-Aspartate => N-Carbamoyl-L-aspartate. Carbamoyl phosphate + L-Aspartate <=> Orthophosphate + N-Carbamoyl-L-aspartate (R01397, EC 2.1.3.2). Catalysed by aspartate carbamoyltransferase catalytic subunit: pyrB (SULAZ_0808).
* L-Aspartate => N-(L-Arginino)succinate. ATP + L-Citrulline + L-Aspartate <=> AMP + Diphosphate + N-(L-Arginino)succinate (R01954, EC 6.3.4.5). Catalysed by argininosuccinate synthase: argG (SULAZ_0582).
* N-(L-Arginino)succinate => Fumarate. N-(L-Arginino)succinate <=> Fumarate + L-Arginine (R01086, EC 4.3.2.1). Catalysed by argininosuccinate lyase: argH (SULAZ_1066).

Name of this pathway: Alanine, aspartate and glutamate metabolism - Sulfurihydrogenibium azorense
KEGG pathway saf00250
Class: Metabolism > Amino acid metabolism
